Cell cycle organisation > mitosis and meiosis > chromatin condensation > condensin II complex > component CAP-G2
Aquilegia oxysepala, MapMan bin assignment (PLAZA 5.0)

Identifier: 13.3.1.3.2
Parent bin: Cell cycle organisation > mitosis and meiosis > chromatin condensation > condensin II complex

Genes assigned to this bin (1):
- Aqoxy6G02647
